Lipid A biosynthesis in Christiangramia forsetii KT0803

Genome GCF_000060345.1 (Bacteroidota); 9 of 9 orthologous groups present.

- LpxA, Acyl-[acyl carrier protein]--UDP-N-acetylglucosamine O-acyltransferase (COG1043; EC 2.3.1.129): GFO_RS08320 (WP_011709652.1, 261 aa)
  a (3R)-hydroxyacyl-[ACP] + UDP-N-acetyl-alpha-D-glucosamine = a UDP-3-O-[(3R)-3-hydroxyacyl]-N-acetyl-alpha-D-glucosamine + holo-[ACP]
- LpxC, UDP-3-O-acyl-N-acetylglucosamine deacetylase (COG0774; EC 3.5.1.108): GFO_RS08325 (WP_011709653.1, 468 aa)
  a UDP-3-O-[(3R)-3-hydroxyacyl]-N-acetyl-alpha-D-glucosamine + H2O = a UDP-3-O-[(3R)-3-hydroxyacyl]-alpha-D-glucosamine + acetate
- LpxD, UDP-3-O-[3-hydroxymyristoyl] glucosamine N-acyltransferase (COG1044; EC 2.3.1.191): GFO_RS08310 (WP_011709650.1, 309 aa), GFO_RS08330 (WP_011709654.1, 341 aa)
  a UDP-3-O-[(3R)-3-hydroxyacyl]-alpha-D-glucosamine + a (3R)-hydroxyacyl-[ACP] = a UDP-2-N,3-O-bis[(3R)-3-hydroxyacyl]-alpha-D-glucosamine + holo-[ACP] + H(+)
- LpxB, Lipid A disaccharide synthetase (COG0763; EC 2.4.1.182): GFO_RS14000 (WP_011710814.1, 370 aa)
  a lipid X + a UDP-2-N,3-O-bis[(3R)-3-hydroxyacyl]-alpha-D-glucosamine = a lipid A disaccharide + UDP + H(+)
- LpxK, Tetraacyldisaccharide-1-P 4'-kinase (Lipid A 4'-kinase) (COG1663; EC 2.7.1.130): GFO_RS12745 (WP_011710565.1, 336 aa)
  a lipid A disaccharide + ATP = a lipid IVA + ADP + H(+)
- KdsA, 3-deoxy-D-manno-octulosonic acid (KDO) 8-phosphate synthase (COG2877; EC 2.5.1.55): GFO_RS12020 (WP_041250371.1, 272 aa)
  D-arabinose 5-phosphate + phosphoenolpyruvate + H2O = 3-deoxy-alpha-D-manno-2-octulosonate-8-phosphate + phosphate
- KdsB, CMP-2-keto-3-deoxyoctulosonic acid synthetase (COG1212; EC 2.7.7.38): GFO_RS08560 (WP_011709701.1, 248 aa)
  3-deoxy-alpha-D-manno-oct-2-ulosonate + CTP = CMP-3-deoxy-beta-D-manno-octulosonate + diphosphate
- KdtA, 3-deoxy-D-manno-octulosonic-acid transferase (COG1519; EC 2.4.99.12;EC 2.4.99.13): GFO_RS01320 (WP_011708197.1, 407 aa)
  a lipid IVA + CMP-3-deoxy-beta-D-manno-octulosonate = an alpha-Kdo-(2->6)-lipid IVA + CMP + H(+); an alpha-Kdo-(2->6)-lipid IVA + CMP-3-deoxy-beta-D-manno-octulosonate = an alpha-Kdo-(2->4)-alpha-Kdo-(2->6)-lipid IVA + CMP + H(+)
- LpxP, Palmitoleoyl-ACP: Kdo2-lipid-IV acyltransferase (COG1560; EC 2.3.1.242): GFO_RS09655 (WP_011709923.1, 301 aa)
  (9Z)-hexadecenoyl-[ACP] + alpha-Kdo-(2->4)-alpha-Kdo-(2->6)-lipid IVA (E. coli) = (9Z)-hexadecenoyl-(Kdo)2-lipid IVA (E. coli) + holo-[ACP]
